Nitrogen metabolism in Lelliottia amnigena
Subsystem of Lelliottia_amnigena_S22_bc22__testmultiplegenomes_RAST_fbamodel_SEED_model (TheMEMOLab/SalmonMicrobialGenomeAtlas_SMGA), a genome-scale metabolic model of Lelliottia amnigena. It holds 6 reactions and 10 genes.
The model file names no subsystems; reactions are grouped by the subsystem or pathway that their identifiers have in BiGG, VMH, KEGG or MetaCyc, so a group may be only a fragment of its pathway.

1. nitrous oxide NAD plus oxidoreductase, EC 1.7.1.14
   NADH + H+ + 2 NO => H2O + NAD + Nitrous oxide  (cytosol_0)
   Genes: Lelliottia_amnigena_S22_bc22__testmultiplegenomes.RAST.CDS.3463

2. ammonium-hydroxide:NADP+ oxidoreductase, EC 1.6.6.-, 1.7.1.15, 1.7.1.4
   3 NADH + 5 H+ + Nitrite => 2 H2O + 3 NAD + NH3  (cytosol_0)
   Genes: Lelliottia_amnigena_S22_bc22__testmultiplegenomes.RAST.CDS.4517 and Lelliottia_amnigena_S22_bc22__testmultiplegenomes.RAST.CDS.2776 and (Lelliottia_amnigena_S22_bc22__testmultiplegenomes.RAST.CDS.4516 or Lelliottia_amnigena_S22_bc22__testmultiplegenomes.RAST.CDS.2777 or Lelliottia_amnigena_S22_bc22__testmultiplegenomes.RAST.CDS.4515)

3. carbonate hydro lyase carbon dioxide forming, EC 4.2.1.1
   H+ + H2CO3 <=> H2O + CO2  (cytosol_0)
   Genes: (Lelliottia_amnigena_S22_bc22__testmultiplegenomes.RAST.CDS.1566 or Lelliottia_amnigena_S22_bc22__testmultiplegenomes.RAST.CDS.397) or Lelliottia_amnigena_S22_bc22__testmultiplegenomes.RAST.CDS.2880

4. Nitrite reductase NADPH, EC 1.7.1.4
   3 NADPH + 5 H+ + Nitrite => 2 H2O + 3 NADP + NH3  (cytosol_0)
   Genes: Lelliottia_amnigena_S22_bc22__testmultiplegenomes.RAST.CDS.2776 or (Lelliottia_amnigena_S22_bc22__testmultiplegenomes.RAST.CDS.4515 or Lelliottia_amnigena_S22_bc22__testmultiplegenomes.RAST.CDS.2777 or Lelliottia_amnigena_S22_bc22__testmultiplegenomes.RAST.CDS.4516)

5. carbamate hydro-lyase, EC 3.5.1.110, 4.2.1.104
   2 H+ + Carbamate => CO2 + NH3  (cytosol_0)
   Genes: unknown gene

6. ammonia NAD plus oxidoreductase, EC 1.7.1.10, 1.7.99.1
   H2O + NAD + NH3 <=> NADH + 2 H+ + Hydroxylamine  (cytosol_0)
   Genes: Lelliottia_amnigena_S22_bc22__testmultiplegenomes.RAST.CDS.883

Genes: Lelliottia_amnigena_S22_bc22__testmultiplegenomes.RAST.CDS.3463, Lelliottia_amnigena_S22_bc22__testmultiplegenomes.RAST.CDS.4517, Lelliottia_amnigena_S22_bc22__testmultiplegenomes.RAST.CDS.2776, Lelliottia_amnigena_S22_bc22__testmultiplegenomes.RAST.CDS.4516, Lelliottia_amnigena_S22_bc22__testmultiplegenomes.RAST.CDS.2777, Lelliottia_amnigena_S22_bc22__testmultiplegenomes.RAST.CDS.4515, Lelliottia_amnigena_S22_bc22__testmultiplegenomes.RAST.CDS.1566, Lelliottia_amnigena_S22_bc22__testmultiplegenomes.RAST.CDS.397, Lelliottia_amnigena_S22_bc22__testmultiplegenomes.RAST.CDS.2880, Lelliottia_amnigena_S22_bc22__testmultiplegenomes.RAST.CDS.883